MapMan bin: Chromatin organisation > post-translational histone modification > histone lysine methylation > class-I histone methyltransferase activities > PRC2 histone methylation complex > associated protein factors > chromatin-silencing modulator (ALP1)
Species: Quercus lobata
Database: MapMan bin assignment (PLAZA 5.0)
Identifier: 12.3.3.2.1.2.4
Parent bin: Chromatin organisation > post-translational histone modification > histone lysine methylation > class-I histone methyltransferase activities > PRC2 histone methylation complex > associated protein factors

Genes assigned to this bin (2):
- QL12p020641
- QL93p1864_0008
